NAD(+) biosynthesis in Glaciihabitans arcticus

Class: Cofactor biosynthesis. Proteins placed by automatic annotation (unreviewed entries).

Sub-pathway: nicotinate D-ribonucleotide from nicotinate
Step 1 of 1: nicotinate phosphoribosyltransferase (EC 6.3.4.21). Genes: EYE40_07655 (A0A4Q9GX30)
  5-phospho-alpha-D-ribose 1-diphosphate + nicotinate + ATP + H2O = nicotinate beta-D-ribonucleotide + ADP + phosphate + diphosphate [RHEA:36163]

Sub-pathway: deamido-NAD(+) from nicotinate D-ribonucleotide
Step 1 of 1: nicotinate-nucleotide adenylyltransferase (EC 2.7.7.18). Genes: nadD (EYE40_06265, A0A4Q9GR33)
  nicotinate beta-D-ribonucleotide + ATP + H(+) = deamido-NAD(+) + diphosphate [RHEA:22860]

Sub-pathway: NAD(+) from deamido-NAD(+) (ammonia route)
Step 1 of 1: NAD(+) synthase (EC 6.3.1.5). Genes: nadE (EYE40_08115, A0A4Q9GT78)
  deamido-NAD(+) + NH4(+) + ATP = AMP + diphosphate + NAD(+) + H(+) [RHEA:21188]

Sub-pathway: quinolinate from L-kynurenine
Step 2 of 3: kynureninase (EC 3.7.1.3). Genes: EYE40_13005 (A0A4Q9GXA6)
  3-hydroxy-L-kynurenine + H2O = 3-hydroxyanthranilate + L-alanine + H(+) [RHEA:25143]
  L-kynurenine + H2O = anthranilate + L-alanine + H(+) [RHEA:16813]
